Organism: Paenibacillus solani. Proteins placed by automatic annotation (unreviewed entries).

Sub-pathway: (4-hydroxyphenyl)pyruvate from prephenate (NAD(+) route)
Step 1 of 1: prephenate dehydrogenase (EC 1.3.1.12). Genes: AM231_05960 (A0A0M1P369)
  prephenate + NAD(+) = 3-(4-hydroxyphenyl)pyruvate + CO2 + NADH [RHEA:13869]

Pathway: L-tyrosine biosynthesis (amino-acid biosynthesis) in Paenibacillus solani.
